One subsystem of EMBL GEMs Ignatzschineria larvae DSM 13226, a genome-scale metabolic model of Ignatzschineria larvae DSM 13226: 11 reactions and 11 genes.
The model file names no subsystems; reactions are grouped by the subsystem or pathway that their identifiers have in BiGG, VMH, KEGG or MetaCyc, so a group may be only a fragment of its pathway.

- CoA + S Succinyldihydrolipoamide -> Succinyl-CoA + Dihydrolipoamide in the cytosol. Oxoglutarate dehydrogenase (dihydrolipoamide S-succinyltransferase) (EC 2.3.1.61), encoded by WP_026878210.1.
- Fumarate + H2O <-> L-Malate in the cytosol. Fumarase (EC 4.2.1.2), encoded by WP_026878092.1.
- L-Malate + NAD+ <-> H+ + NADH + Oxaloacetate in the cytosol. Malate dehydrogenase (EC 1.1.1.37), encoded by WP_026878298.1.
- Acetyl-CoA + H2O + Oxaloacetate -> Citrate + CoA + H+ in the cytosol. Citrate synthase (EC 2.3.3.3), encoded by WP_026879616.1.
- Citrate <-> Isocitrate in the cytosol. Aconitase (EC 4.2.1.3), encoded by WP_026878022.1.
- Cis-Aconitate + H2O <-> Isocitrate in the cytosol. Aconitase (half-reaction B, Isocitrate hydro-lyase) (EC 4.2.1.3), encoded by WP_026878022.1.
- Isocitrate + NADP+ <-> 2-Oxoglutarate + CO2 + NADPH in the cytosol. Isocitrate dehydrogenase (NADP) (EC 1.1.1.42), encoded by WP_026879468.1 or WP_026879570.1.
- 2-Oxoglutarate + CoA + NAD+ -> CO2 + NADH + Succinyl-CoA in the cytosol. 2-Oxogluterate dehydrogenase (EC 2.3.1.61), encoded by (WP_026878209.1 and WP_026878210.1 and WP_026878211.1) or (WP_026878210.1 and WP_026878211.1 and WP_026879372.1).
- Citrate <-> Cis-Aconitate + H2O in the cytosol. Aconitase (half-reaction A, Citrate hydro-lyase) (EC 4.2.1.3), encoded by WP_026878022.1.
- L-Malate + Ubiquinone-8 -> Oxaloacetate + Ubiquinol-8 in the cytosol. Malate dehydrogenase (ubiquinone 8 as acceptor), encoded by WP_026879386.1.
- L-Malate + Menaquinone 8 -> Menaquinol 8 + Oxaloacetate in the cytosol. Malate dehydrogenase (menaquinone 8 as acceptor), encoded by WP_026879386.1.

Subsystem: Citric Acid Cycle